Callose biosynthesis in Capsella rubella

Organism: Capsella rubella. PlantSEED functional roles with their genes and reactions; genes were assigned by protein similarity to curated Arabidopsis enzymes.

Callose synthase (EC 2.4.1.34)
  genes: Carubv10022498m, Carubv10012675m, Carubv10012901m, Carubv10022499m
  UDP => UDP-GLUCOSE

Class: Cell wall

MetaCyc pathways covered: 1,3-β-D-glucan biosynthesis